Pathway: Fatty acid biosynthesis - Verticillium dahliae
KEGG pathway vda00061
Organism: Verticillium dahliae (Eukaryotes > Fungi > Ascomycetes > Sordariomycetes)
Projected from a reference pathway through KEGG orthologs, so not all of it need apply to this organism.
Class: Metabolism > Lipid metabolism

Fatty acid biosynthesis, elongation (module M00083, complete in this genome):
(1) Acetyl-[acyl-carrier protein] + Malonyl-[acyl-carrier protein] => Acetoacetyl-[acp]. Acetyl-[acyl-carrier protein] + Malonyl-[acyl-carrier protein] <=> Acetoacetyl-[acp] + CO2 + Acyl-carrier protein (R04355, EC 2.3.1.179, 2.3.1.86). Catalysed by fatty acid synthase subunit alpha, fungi type: VDAG_00632; 3-oxoacyl-[acyl-carrier-protein] synthase II: VDAG_06409.
(2) Acetoacetyl-[acp] <=> (3R)-3-Hydroxybutanoyl-[acyl-carrier protein]. (3R)-3-Hydroxybutanoyl-[acyl-carrier protein] + NADP+ <=> Acetoacetyl-[acp] + NADPH + H+ (R04533, EC 1.1.1.100, 2.3.1.86). Catalysed by 3-oxoacyl-[acyl-carrier protein] reductase: VDAG_00183, VDAG_01146, VDAG_03451, VDAG_07401, VDAG_07542; fatty acid synthase subunit alpha, fungi type: VDAG_00632.
(3) (3R)-3-Hydroxybutanoyl-[acyl-carrier protein] <=> But-2-enoyl-[acyl-carrier protein]. (3R)-3-Hydroxybutanoyl-[acyl-carrier protein] <=> But-2-enoyl-[acyl-carrier protein] + H2O (R04428, EC 2.3.1.86). Catalysed by fatty acid synthase subunit beta, fungi type: VDAG_00631.
(4) But-2-enoyl-[acyl-carrier protein] <=> Butyryl-[acp]. Butyryl-[acp] + NADP+ <=> But-2-enoyl-[acyl-carrier protein] + NADPH + H+ (R04430, EC 2.3.1.86, 1.3.1.-). Catalysed by fatty acid synthase subunit beta, fungi type: VDAG_00631; mitochondrial enoyl-[acyl-carrier protein] reductase / trans-2-enoyl-CoA reductase: VDAG_01873.
(5) Butyryl-[acp] + Malonyl-[acyl-carrier protein] => 3-Oxohexanoyl-[acp]. Butyryl-[acp] + Malonyl-[acyl-carrier protein] <=> 3-Oxohexanoyl-[acp] + CO2 + Acyl-carrier protein (R04952, EC 2.3.1.179, 2.3.1.86). Catalysed by fatty acid synthase subunit alpha, fungi type: VDAG_00632; 3-oxoacyl-[acyl-carrier-protein] synthase II: VDAG_06409.
(6) 3-Oxohexanoyl-[acp] <=> (3R)-3-Hydroxyhexanoyl-[acyl-carrier protein]. (3R)-3-Hydroxyhexanoyl-[acyl-carrier protein] + NADP+ <=> 3-Oxohexanoyl-[acp] + NADPH + H+ (R04953, EC 1.1.1.100, 2.3.1.86). Catalysed by 3-oxoacyl-[acyl-carrier protein] reductase: VDAG_00183, VDAG_01146, VDAG_03451, VDAG_07401, VDAG_07542; fatty acid synthase subunit alpha, fungi type: VDAG_00632.
(7) (3R)-3-Hydroxyhexanoyl-[acyl-carrier protein] <=> trans-Hex-2-enoyl-[acp]. (3R)-3-Hydroxyhexanoyl-[acyl-carrier protein] <=> trans-Hex-2-enoyl-[acp] + H2O (R04954, EC 2.3.1.86). Catalysed by fatty acid synthase subunit beta, fungi type: VDAG_00631.
(8) trans-Hex-2-enoyl-[acp] <=> Hexanoyl-[acp]. Hexanoyl-[acp] + NADP+ <=> trans-Hex-2-enoyl-[acp] + NADPH + H+ (R04956, EC 2.3.1.86, 1.3.1.-). Catalysed by fatty acid synthase subunit beta, fungi type: VDAG_00631; mitochondrial enoyl-[acyl-carrier protein] reductase / trans-2-enoyl-CoA reductase: VDAG_01873.
(9) Hexanoyl-[acp] + Malonyl-[acyl-carrier protein] => 3-Oxooctanoyl-[acp]. Hexanoyl-[acp] + Malonyl-[acyl-carrier protein] <=> 3-Oxooctanoyl-[acp] + CO2 + Acyl-carrier protein (R04957, EC 2.3.1.179, 2.3.1.86). Catalysed by fatty acid synthase subunit alpha, fungi type: VDAG_00632; 3-oxoacyl-[acyl-carrier-protein] synthase II: VDAG_06409.
(10) 3-Oxooctanoyl-[acp] <=> (3R)-3-Hydroxyoctanoyl-[acyl-carrier protein]. (3R)-3-Hydroxyoctanoyl-[acyl-carrier protein] + NADP+ <=> 3-Oxooctanoyl-[acp] + NADPH + H+ (R04536, EC 1.1.1.100, 2.3.1.86). Catalysed by 3-oxoacyl-[acyl-carrier protein] reductase: VDAG_00183, VDAG_01146, VDAG_03451, VDAG_07401, VDAG_07542; fatty acid synthase subunit alpha, fungi type: VDAG_00632.
(11) (3R)-3-Hydroxyoctanoyl-[acyl-carrier protein] <=> trans-Oct-2-enoyl-[acp]. (3R)-3-Hydroxyoctanoyl-[acyl-carrier protein] <=> trans-Oct-2-enoyl-[acp] + H2O (R04537, EC 2.3.1.86). Catalysed by fatty acid synthase subunit beta, fungi type: VDAG_00631.
(12) trans-Oct-2-enoyl-[acp] <=> Octanoyl-[acp]. Octanoyl-[acp] + NADP+ <=> trans-Oct-2-enoyl-[acp] + NADPH + H+ (R04959, EC 2.3.1.86, 1.3.1.-). Catalysed by fatty acid synthase subunit beta, fungi type: VDAG_00631; mitochondrial enoyl-[acyl-carrier protein] reductase / trans-2-enoyl-CoA reductase: VDAG_01873.
(13) Octanoyl-[acp] + Malonyl-[acyl-carrier protein] => 3-Oxodecanoyl-[acp]. Octanoyl-[acp] + Malonyl-[acyl-carrier protein] <=> 3-Oxodecanoyl-[acp] + CO2 + Acyl-carrier protein (R04960, EC 2.3.1.179, 2.3.1.86). Catalysed by fatty acid synthase subunit alpha, fungi type: VDAG_00632; 3-oxoacyl-[acyl-carrier-protein] synthase II: VDAG_06409.
(14) 3-Oxodecanoyl-[acp] <=> (3R)-3-Hydroxydecanoyl-[acyl-carrier protein]. (3R)-3-Hydroxydecanoyl-[acyl-carrier protein] + NADP+ <=> 3-Oxodecanoyl-[acp] + NADPH (R04534, EC 1.1.1.100, 2.3.1.86). Catalysed by 3-oxoacyl-[acyl-carrier protein] reductase: VDAG_00183, VDAG_01146, VDAG_03451, VDAG_07401, VDAG_07542; fatty acid synthase subunit alpha, fungi type: VDAG_00632.
(15) (3R)-3-Hydroxydecanoyl-[acyl-carrier protein] <=> trans-Dec-2-enoyl-[acp]. (3R)-3-Hydroxydecanoyl-[acyl-carrier protein] <=> trans-Dec-2-enoyl-[acp] + H2O (R04535, EC 2.3.1.86). Catalysed by fatty acid synthase subunit beta, fungi type: VDAG_00631.
(16) trans-Dec-2-enoyl-[acp] <=> Decanoyl-[acp]. Decanoyl-[acp] + NADP+ <=> trans-Dec-2-enoyl-[acp] + NADPH + H+ (R04962, EC 2.3.1.86, 1.3.1.-). Catalysed by fatty acid synthase subunit beta, fungi type: VDAG_00631; mitochondrial enoyl-[acyl-carrier protein] reductase / trans-2-enoyl-CoA reductase: VDAG_01873.
(17) Decanoyl-[acp] + Malonyl-[acyl-carrier protein] => 3-Oxododecanoyl-[acp]. Decanoyl-[acp] + Malonyl-[acyl-carrier protein] <=> 3-Oxododecanoyl-[acp] + CO2 + Acyl-carrier protein (R04963, EC 2.3.1.179, 2.3.1.86). Catalysed by fatty acid synthase subunit alpha, fungi type: VDAG_00632; 3-oxoacyl-[acyl-carrier-protein] synthase II: VDAG_06409.
(18) 3-Oxododecanoyl-[acp] <=> (3R)-3-Hydroxydodecanoyl-[acyl-carrier protein]. (3R)-3-Hydroxydodecanoyl-[acyl-carrier protein] + NADP+ <=> 3-Oxododecanoyl-[acp] + NADPH + H+ (R04964, EC 1.1.1.100, 2.3.1.86). Catalysed by 3-oxoacyl-[acyl-carrier protein] reductase: VDAG_00183, VDAG_01146, VDAG_03451, VDAG_07401, VDAG_07542; fatty acid synthase subunit alpha, fungi type: VDAG_00632.
(19) (3R)-3-Hydroxydodecanoyl-[acyl-carrier protein] <=> trans-Dodec-2-enoyl-[acp]. (3R)-3-Hydroxydodecanoyl-[acyl-carrier protein] <=> trans-Dodec-2-enoyl-[acp] + H2O (R04965, EC 2.3.1.86). Catalysed by fatty acid synthase subunit beta, fungi type: VDAG_00631.
(20) trans-Dodec-2-enoyl-[acp] <=> Dodecanoyl-[acyl-carrier protein]. Dodecanoyl-[acyl-carrier protein] + NADP+ <=> trans-Dodec-2-enoyl-[acp] + NADPH + H+ (R04725, EC 2.3.1.86, 1.3.1.-). Catalysed by fatty acid synthase subunit beta, fungi type: VDAG_00631; mitochondrial enoyl-[acyl-carrier protein] reductase / trans-2-enoyl-CoA reductase: VDAG_01873.
(21) Dodecanoyl-[acyl-carrier protein] + Malonyl-[acyl-carrier protein] => 3-Oxotetradecanoyl-[acp]. Dodecanoyl-[acyl-carrier protein] + Malonyl-[acyl-carrier protein] <=> 3-Oxotetradecanoyl-[acp] + CO2 + Acyl-carrier protein (R04726, EC 2.3.1.179, 2.3.1.86). Catalysed by fatty acid synthase subunit alpha, fungi type: VDAG_00632; 3-oxoacyl-[acyl-carrier-protein] synthase II: VDAG_06409.
(22) 3-Oxotetradecanoyl-[acp] <=> (3R)-3-Hydroxytetradecanoyl-[acyl-carrier protein]. (3R)-3-Hydroxytetradecanoyl-[acyl-carrier protein] + NADP+ <=> 3-Oxotetradecanoyl-[acp] + NADPH + H+ (R04566, EC 1.1.1.100, 2.3.1.86). Catalysed by 3-oxoacyl-[acyl-carrier protein] reductase: VDAG_00183, VDAG_01146, VDAG_03451, VDAG_07401, VDAG_07542; fatty acid synthase subunit alpha, fungi type: VDAG_00632.
(23) (3R)-3-Hydroxytetradecanoyl-[acyl-carrier protein] <=> trans-Tetradec-2-enoyl-[acp]. (3R)-3-Hydroxytetradecanoyl-[acyl-carrier protein] <=> trans-Tetradec-2-enoyl-[acp] + H2O (R04568, EC 2.3.1.86). Catalysed by fatty acid synthase subunit beta, fungi type: VDAG_00631.
(24) trans-Tetradec-2-enoyl-[acp] <=> Tetradecanoyl-[acp]. Tetradecanoyl-[acp] + NADP+ <=> trans-Tetradec-2-enoyl-[acp] + NADPH + H+ (R04967, EC 2.3.1.86, 1.3.1.-). Catalysed by fatty acid synthase subunit beta, fungi type: VDAG_00631; mitochondrial enoyl-[acyl-carrier protein] reductase / trans-2-enoyl-CoA reductase: VDAG_01873.
(25) Tetradecanoyl-[acp] + Malonyl-[acyl-carrier protein] => 3-Oxohexadecanoyl-[acp]. Tetradecanoyl-[acp] + Malonyl-[acyl-carrier protein] <=> 3-Oxohexadecanoyl-[acp] + CO2 + Acyl-carrier protein (R04968, EC 2.3.1.179, 2.3.1.86). Catalysed by fatty acid synthase subunit alpha, fungi type: VDAG_00632; 3-oxoacyl-[acyl-carrier-protein] synthase II: VDAG_06409.
(26) 3-Oxohexadecanoyl-[acp] <=> (3R)-3-Hydroxypalmitoyl-[acyl-carrier protein]. (3R)-3-Hydroxypalmitoyl-[acyl-carrier protein] + NADP+ <=> 3-Oxohexadecanoyl-[acp] + NADPH + H+ (R04543, EC 1.1.1.100, 2.3.1.86). Catalysed by 3-oxoacyl-[acyl-carrier protein] reductase: VDAG_00183, VDAG_01146, VDAG_03451, VDAG_07401, VDAG_07542; fatty acid synthase subunit alpha, fungi type: VDAG_00632.
(27) (3R)-3-Hydroxypalmitoyl-[acyl-carrier protein] <=> trans-Hexadec-2-enoyl-[acp]. (3R)-3-Hydroxypalmitoyl-[acyl-carrier protein] <=> trans-Hexadec-2-enoyl-[acp] + H2O (R04544, EC 2.3.1.86). Catalysed by fatty acid synthase subunit beta, fungi type: VDAG_00631.
(28) trans-Hexadec-2-enoyl-[acp] <=> Hexadecanoyl-[acp]. Hexadecanoyl-[acp] + NADP+ <=> trans-Hexadec-2-enoyl-[acp] + NADPH + H+ (R04970, EC 2.3.1.86, 1.3.1.-). Catalysed by fatty acid synthase subunit beta, fungi type: VDAG_00631; mitochondrial enoyl-[acyl-carrier protein] reductase / trans-2-enoyl-CoA reductase: VDAG_01873.

Fatty acid biosynthesis, initiation (module M00082, complete in this genome):
(1) Acetyl-CoA <=> Malonyl-CoA. ATP + Acetyl-CoA + HCO3- <=> ADP + Orthophosphate + Malonyl-CoA (R00742, EC 6.4.1.2). Catalysed by acetyl-CoA carboxylase / biotin carboxylase 1: VDAG_03674.
(2) Malonyl-CoA => Malonyl-[acyl-carrier protein]. Malonyl-CoA + Acyl-carrier protein <=> CoA + Malonyl-[acyl-carrier protein] (R01626, EC 2.3.1.39, 2.3.1.86). Catalysed by [acyl-carrier-protein] S-malonyltransferase: VDAG_08542; fatty acid synthase subunit beta, fungi type: VDAG_00631.
(3) From the substrate of step 1: Acetyl-CoA => Acetyl-[acyl-carrier protein]. Acetyl-CoA + Acyl-carrier protein <=> CoA + Acetyl-[acyl-carrier protein] (R01624, EC 2.3.1.86). Catalysed by fatty acid synthase subunit beta, fungi type: VDAG_00631.
(4) Acetyl-[acyl-carrier protein] + Malonyl-[acyl-carrier protein] => Acetoacetyl-[acp]. Reaction R04355 (VDAG_00632, VDAG_06409), as in step 1 of module M00083.

Further reactions:
  Hexadecanoic acid => Palmitoyl-CoA. ATP + Hexadecanoic acid + CoA <=> AMP + Palmitoyl-CoA + Diphosphate (R01280, EC 6.2.1.3). Catalysed by long-chain-fatty-acid---CoA ligase: VDAG_00401, VDAG_03940, VDAG_05523.
  Acyl-[acyl-carrier protein] + Malonyl-[acyl-carrier protein] => 3-Oxoacyl-[acyl-carrier protein]. Acyl-[acyl-carrier protein] + Malonyl-[acyl-carrier protein] <=> 3-Oxoacyl-[acyl-carrier protein] + CO2 + Acyl-carrier protein (R02768, EC 2.3.1.179). Catalysed by 3-oxoacyl-[acyl-carrier-protein] synthase II: VDAG_06409.
  3-Oxoacyl-[acyl-carrier protein] <=> (3R)-3-Hydroxyacyl-[acyl-carrier protein]. (3R)-3-Hydroxyacyl-[acyl-carrier protein] + NADP+ <=> 3-Oxoacyl-[acyl-carrier protein] + NADPH + H+ (R02767, EC 1.1.1.100). Catalysed by 3-oxoacyl-[acyl-carrier protein] reductase: VDAG_00183, VDAG_01146, VDAG_03451, VDAG_07401, VDAG_07542.
  trans-2,3-Dehydroacyl-[acyl-carrier protein] <=> Acyl-[acyl-carrier protein]. Acyl-[acyl-carrier protein] + NADP+ <=> trans-2,3-Dehydroacyl-[acyl-carrier protein] + NADPH + H+ (R01404, EC 1.3.1.-). Catalysed by fatty acid synthase subunit beta, fungi type: VDAG_00631; mitochondrial enoyl-[acyl-carrier protein] reductase / trans-2-enoyl-CoA reductase: VDAG_01873.
  Hexadecanoyl-[acp] + Malonyl-[acyl-carrier protein] => 3-Oxostearoyl-[acp]. Hexadecanoyl-[acp] + Malonyl-[acyl-carrier protein] <=> 3-Oxostearoyl-[acp] + Acyl-carrier protein + CO2 (R07762, EC 2.3.1.179). Catalysed by 3-oxoacyl-[acyl-carrier-protein] synthase II: VDAG_06409.
  3-Oxostearoyl-[acp] <=> (3R)-3-Hydroxyoctadecanoyl-[acyl-carrier protein]. 3-Oxostearoyl-[acp] + NADPH + H+ <=> (3R)-3-Hydroxyoctadecanoyl-[acyl-carrier protein] + NADP+ (R07763, EC 1.1.1.100). Catalysed by 3-oxoacyl-[acyl-carrier protein] reductase: VDAG_00183, VDAG_01146, VDAG_03451, VDAG_07401, VDAG_07542.
  Hexadecanoyl-[acp] => Palmitoyl-CoA. Hexadecanoyl-[acp] + CoA <=> Palmitoyl-CoA + Acyl-carrier protein (R10700, EC 2.3.1.86). Catalysed by fatty acid synthase subunit beta, fungi type: VDAG_00631.
  Long-chain fatty acid => Long-chain acyl-CoA. ATP + Long-chain fatty acid + CoA <=> AMP + Diphosphate + Long-chain acyl-CoA (R00390, EC 6.2.1.3). Catalysed by long-chain-fatty-acid---CoA ligase: VDAG_00401, VDAG_03940, VDAG_05523.
  Malonyl-CoA + Acetyl-CoA => Long-chain acyl-CoA. Acetyl-CoA + n Malonyl-CoA + 2n NADPH + 4n H+ <=> Long-chain acyl-CoA + n CoA + n CO2 + 2n NADP+ + n H2O (R05190, EC 2.3.1.86). Catalysed by fatty acid synthase subunit alpha, fungi type: VDAG_00632; fatty acid synthase subunit beta, fungi type: VDAG_00631.
  Malonate => Malonyl-CoA. ATP + Malonate + CoA <=> AMP + Diphosphate + Malonyl-CoA (R12300, EC 6.2.1.76, 6.2.1.-). Catalysed by malonyl-CoA/methylmalonyl-CoA synthetase: VDAG_01098.

Other genes on the map:
  VDAG_09557: acyl carrier protein [K03955]

Modules complete in this genome:
  beta-Oxidation, acyl-CoA synthesis (M00086)
  Fatty acid biosynthesis, initiation (M00082)
  Fatty acid biosynthesis, elongation (M00083)
